# Xylene degradation - Janibacter sp. YB324
KEGG pathway jay00622
Organism: Janibacter sp. YB324 (Prokaryotes > Bacteria > Actinomycetota > Janibacter)
Genes are placed on KEGG's reference pathway by orthology. The organism may not use every step.
Only part of this genome's gene assignments is listed here.
Class: Metabolism > Xenobiotics biodegradation and metabolism

Catechol meta-cleavage, catechol => acetyl-CoA / 4-methylcatechol => propanoyl-CoA (module M00569, complete in this genome)
Step 1: Catechol => 2-Hydroxymuconate semialdehyde. Catechol + Oxygen <=> 2-Hydroxymuconate semialdehyde (R00816, EC 1.13.11.2). Catalysed by catechol 2,3-dioxygenase: H7A72_00040.
Step 2: 2-Hydroxymuconate semialdehyde => 2-Hydroxymuconate. 2-Hydroxymuconate semialdehyde + NAD+ + H2O <=> 2-Hydroxymuconate + NADH + H+ (R02762, EC 1.2.1.85). Catalysed by aminomuconate-semialdehyde/2-hydroxymuconate-6-semialdehyde dehydrogenase: H7A72_00120.
Step 3: 2-Hydroxymuconate <=> gamma-Oxalocrotonate (R03966, EC 5.3.2.6). Catalysed by 4-oxalocrotonate tautomerase: H7A72_00115.
Step 4: gamma-Oxalocrotonate => 2-Hydroxy-2,4-pentadienoate. gamma-Oxalocrotonate <=> 2-Hydroxy-2,4-pentadienoate + CO2 (R02602, EC 4.1.1.77). Catalysed by 2-oxo-3-hexenedioate decarboxylase: H7A72_00110.
* Alternative to steps 2-4: 2-Hydroxymuconate semialdehyde => 2-Hydroxy-2,4-pentadienoate. 2-Hydroxy-2,4-pentadienoate + Formate <=> 2-Hydroxymuconate semialdehyde + H2O (R02604, EC 3.7.1.9). Catalysed by 2-hydroxymuconate-semialdehyde hydrolase: H7A72_00170.
Step 5: 2-Hydroxy-2,4-pentadienoate => 4-Hydroxy-2-oxopentanoate. 2-Hydroxy-2,4-pentadienoate + H2O <=> 4-Hydroxy-2-oxopentanoate (R02601, EC 4.2.1.80). Catalysed by 2-keto-4-pentenoate hydratase: H7A72_00095.
Step 6: 4-Hydroxy-2-oxopentanoate => Pyruvate + Acetaldehyde. Acetaldehyde + Pyruvate <=> 4-Hydroxy-2-oxopentanoate (R00750, EC 4.1.3.39). Catalysed by 4-hydroxy 2-oxovalerate aldolase: dmpG (H7A72_00105).
Step 7: Acetaldehyde <=> Acetyl-CoA. Acetaldehyde + CoA + NAD+ <=> Acetyl-CoA + NADH + H+ (R00228, EC 1.2.1.10). Catalysed by acetaldehyde dehydrogenase: H7A72_00100.
Step 8: New starting compound: 4-Methylcatechol => 2-Hydroxy-5-methyl-cis,cis-muconic semialdehyde. 4-Methylcatechol + Oxygen <=> 2-Hydroxy-5-methyl-cis,cis-muconic semialdehyde (R05295, EC 1.13.11.2). Catalysed by catechol 2,3-dioxygenase: H7A72_00040.
Step 9: 2-Hydroxy-5-methyl-cis,cis-muconic semialdehyde => 2-Hydroxy-5-methyl-cis,cis-muconate. 2-Hydroxy-5-methyl-cis,cis-muconic semialdehyde + NAD+ + H2O <=> 2-Hydroxy-5-methyl-cis,cis-muconate + NADH + H+ (R05353, EC 1.2.1.85). Catalysed by aminomuconate-semialdehyde/2-hydroxymuconate-6-semialdehyde dehydrogenase: H7A72_00120.
Step 10: 2-Hydroxy-5-methyl-cis,cis-muconate <=> 2-Oxo-5-methyl-cis-muconate (R05389, EC 5.3.2.6). Catalysed by 4-oxalocrotonate tautomerase: H7A72_00115.
Step 11: 2-Oxo-5-methyl-cis-muconate => 2-Hydroxy-cis-hex-2,4-dienoate. 2-Oxo-5-methyl-cis-muconate <=> 2-Hydroxy-cis-hex-2,4-dienoate + CO2 (R05374, EC 4.1.1.77). Catalysed by 2-oxo-3-hexenedioate decarboxylase: H7A72_00110.
* Alternative to steps 9-11: 2-Hydroxy-5-methyl-cis,cis-muconic semialdehyde => 2-Hydroxy-cis-hex-2,4-dienoate. 2-Hydroxy-5-methyl-cis,cis-muconic semialdehyde + H2O <=> Formate + 2-Hydroxy-cis-hex-2,4-dienoate (R05865, EC 3.7.1.9). Catalysed by 2-hydroxymuconate-semialdehyde hydrolase: H7A72_00170.
Step 12: 2-Hydroxy-cis-hex-2,4-dienoate => 4-Hydroxy-2-oxohexanoic acid. Reaction R05864.
Step 13: 4-Hydroxy-2-oxohexanoic acid => Pyruvate + Propanal. Reaction R05298.
Step 14: Propanal <=> Propanoyl-CoA. Reaction R09097.

Further reactions
* 2,3-Dihydroxytoluene => 2-Hydroxy-6-keto-2,4-heptadienoate. 2,3-Dihydroxytoluene + Oxygen <=> 2-Hydroxy-6-keto-2,4-heptadienoate (R04089, EC 1.13.11.2). Catalysed by catechol 2,3-dioxygenase: H7A72_00040.

Modules complete in this genome
* Catechol meta-cleavage, catechol => acetyl-CoA / 4-methylcatechol => propanoyl-CoA (M00569)
